Pseudomonas aeruginosa PA1R
===========================

Carbohydrate-active enzymes of this genome, by CAZy family (locus or protein name [GenBank protein]).
Taxonomy ID: 1279008
Lineage: cellular organisms; Bacteria; Pseudomonadati; Pseudomonadota; Gammaproteobacteria; Pseudomonadales; Pseudomonadaceae; Pseudomonas; Pseudomonas aeruginosa group; Pseudomonas aeruginosa
Glycoside Hydrolases (GH) in 33 proteins; GlycosylTransferases (GT) in 43 proteins; Polysaccharide Lyases (PL) in 3 proteins; Carbohydrate Esterases (CE) in 4 proteins; Auxiliary Activitys (AA) in 1 proteins; Carbohydrate-Binding Modules (CBM) in 12 proteins

GH3 (2): PA1R_gp0838 [AHA22605.1]; PA1R_gp5304 [AHA27009.1]
GH13 (3): PA1R_gp5629 [AHA27329.1]; PA1R_gp5630 [AHA27330.1]; PA1R_gp5640 [AHA27340.1]
GH17+GT2 (1): PA1R_gp4774 [AHA26479.1]
GH18+CBM12 (1): PA1R_gp0101 [AHA21878.1]
GH19 (3): PA1R_gp1501 [AHA23254.1]; PA1R_gp4137 [AHA25854.1]; PA1R_gp1692 [AHA23444.1]
GH23 (3): PA1R_gp1621 [AHA23374.1]; PA1R_gp0698 [AHA22465.1]; PA1R_gp0853 [AHA22620.1]
GH23+CBM50+CBM50+CBM50 (1): PA1R_gp5437 [AHA27137.1]
GH37 (1): PA1R_gp0217 [AHA21994.1]
GH39 (1): PA1R_gp0038 [AHA21815.1]
GH50 (1): PA1R_gp4645 [AHA26350.1]
GH73 (1): PA1R_gp4687 [AHA26392.1]
GH77 (1): PA1R_gp5641 [AHA27341.1]
GH102 (1): PA1R_gp4832 [AHA26537.1]
GH103 (4): PA1R_gp1890 [AHA23642.1]; PA1R_gp4782 [AHA26487.1]; PA1R_gp2344 [AHA24087.1]; PA1R_gp1882 [AHA23634.1]
GH166+CE21 (1): PA1R_gp0898 [AHA22664.1]
GH186 (1): PA1R_gp3004 [AHA24730.1]
GHnc (4): PA1R_gp4538 [AHA26244.1]; PA1R_gp0031 [AHA21808.1]; PA1R_gp0796 [AHA22563.1]; PA1R_gp1889 [AHA23641.1]
GT1 (1): PA1R_gp1319 [AHA23072.1]
GT2 (9): PA1R_gp0034 [AHA21811.1]; PA1R_gp3003 [AHA24729.1]; PA1R_gp4743 [AHA26448.1]; PA1R_gp1359 [AHA23112.1]; PA1R_gp1372 [AHA23125.1]; PA1R_gp2925 [AHA24651.1]; PA1R_gp4211 [AHA25923.1]; PA1R_gp2739 [AHA24467.1]; PA1R_gp4612 [AHA26317.1]
GT2+GT2 (1): PA1R_gp4702 [AHA26407.1]
GT4 (15): PA1R_gp3383 [AHA25102.1]; PA1R_gp0039 [AHA21816.1]; PA1R_gp2935 [AHA24661.1]; PA1R_gp2209 [AHA23952.1]; PA1R_gp0987 [AHA22745.1]; PA1R_gp0040 [AHA21817.1]; PA1R_gp2929 [AHA24655.1]; PA1R_gp0037 [AHA21814.1]; PA1R_gp0893 [AHA22659.1]; PA1R_gp3390 [AHA25109.1]; PA1R_gp4364 [AHA26075.1]; PA1R_gp3382 [AHA25101.1]; PA1R_gp1049 [AHA22807.1]; PA1R_gp3391 [AHA25110.1]; PA1R_gp3384 [AHA25103.1]
GT5 (1): PA1R_gp5643 [AHA27343.1]
GT9 (3): PA1R_gp2936 [AHA24662.1]; PA1R_gp2937 (fragment) [AHA24663.1]; PA1R_gp4329 [AHA26040.1]
GT19 (1): PA1R_gp1460 [AHA23213.1]
GT28 (1): PA1R_gp2312 [AHA24055.1]
GT30 (1): PA1R_gp2912 [AHA24638.1]
GT35 (1): PA1R_gp5623 [AHA27323.1]
GT51 (3): PA1R_gp2971 [AHA24697.1]; PA1R_gp2616 [AHA24347.1]; PA1R_gp3890 [AHA25608.1]
GT83 (1): PA1R_gp1375 [AHA23128.1]
GT104 (1): PA1R_gp0684 [AHA22452.1]
GT119 (2): PA1R_gp2313 [AHA24056.1]; PA1R_gp1891 [AHA23643.1]
GT121 (1): PA1R_gp2924 [AHA24650.1]
PL5 (1): PA1R_gp1365 [AHA23118.1]
PL7 (2): PA1R_gp5401 [AHA27106.1]; PA1R_gp4778 [AHA26483.1]
CE4 (1): PA1R_gp5098 [AHA26803.1]
CE9 (1): PA1R_gp1614 [AHA23367.1]
CE11 (1): PA1R_gp2306 [AHA24049.1]
AA10+CBM73 (1): PA1R_gp4374 [AHA26085.1]
CBM48+GH13 (3): PA1R_gp5642 [AHA27342.1]; PA1R_gp5631 [AHA27331.1]; PA1R_gp5638 [AHA27338.1]
CBM50 (4): PA1R_gp2846 [AHA24574.1]; PA1R_gp3109 [AHA24833.1]; PA1R_gp3530 [AHA25249.1]; PA1R_gp2870 [AHA24596.1]
CBMnc+CBM22 (1): PA1R_gp0605 [AHA22376.1]